One subsystem of EMBL GEMs Granulicella tundricola MP5ACTX9, a genome-scale metabolic model of Granulicella tundricola MP5ACTX9: 6 reactions and 4 genes.
The model file names no subsystems; reactions are grouped by the subsystem or pathway that their identifiers have in BiGG, VMH, KEGG or MetaCyc, so a group may be only a fragment of its pathway.

1. Acetyl CoA C acyltransferase  decanoyl CoA, EC 2.3.1.16
   Acetyl-CoA + Decanoyl CoA <-> 3-Oxododecanoyl-CoA + Coenzyme A  (cytosol)
   Genes: WP_013580502.1

2. Acetyl CoA C acyltransferase  dodecanoyl CoA
   Acetyl-CoA + Dodecanoyl CoA n C120CoA <-> 3-Oxotetradecanoyl-CoA + Coenzyme A  (cytosol)
   Genes: WP_013580502.1

3. Acyl CoA dehydrogenase  2 methylbutnoyl CoA, EC 1.3.99.2
   O2 + 2 2-Methylbutanoyl-CoA -> 2 H2O + 2 Trans-2-Methylbut-2-enoyl-CoA  (cytosol)
   Genes: WP_013580501.1 or WP_013580814.1

4. Acyl CoA dehydrogenase  decanoyl CoA, EC 1.1.1, 1.3.99.3
   Nicotinamide adenine dinucleotide + Decanoyl CoA <-> Trans-Dec-2-enoyl-CoA + H+ + Nicotinamide adenine dinucleotide - reduced  (cytosol)
   Genes: WP_013580814.1

5. Acyl CoA dehydrogenase  dodecanoyl CoA
   Nicotinamide adenine dinucleotide + Dodecanoyl CoA n C120CoA <-> H+ + Nicotinamide adenine dinucleotide - reduced + Trans Dodec 2 enoyl CoA  (cytosol)
   Genes: WP_013580814.1

6. 3 hydroxyacyl CoA dehydrogenase
   Nicotinamide adenine dinucleotide + 3-Hydroxy-2-methylpropanoate -> H+ + Nicotinamide adenine dinucleotide - reduced + S Methylmalonate semialdehyde  (cytosol)
   Genes: WP_013580503.1

Subsystem: Lipids